AGORA2 Eggerthella lenta CC75D52: Galactose metabolism
Organism: Eggerthella lenta CC75D52
6 reactions and 12 genes.

1. UTP-Glucose-1-Phosphate Uridylyltransferase (GALU), EC 2.7.7.9
   D-Glucose 1-phosphate + H+ + UTP ⇌ Diphosphate + UDPglucose  (cytosol)
   Genes: Eggerthella_lenta_CC75D52.CDS.14 or Eggerthella_lenta_CC75D52.CDS.14_CDS

2. UDPglucose 4-Epimerase (UDPG4E), EC 5.1.3.2
   UDPglucose ⇌ UDP-D-galactose(2-)  (cytosol)
   Genes: Eggerthella_lenta_CC75D52.CDS.1411 or Eggerthella_lenta_CC75D52.CDS.197_CDS or Eggerthella_lenta_CC75D52.CDS.1411_CDS or Eggerthella_lenta_CC75D52.CDS.197

3. Galactose-1-Phosphate Uridylyltransferase (GALT), EC 2.7.7.10, 2.7.7.64
   D-galactopyranose 1-phosphate + H+ + UTP ⇌ Diphosphate + UDP-D-galactose(2-)  (cytosol)
   Genes: Eggerthella_lenta_CC75D52.CDS.2178_CDS or Eggerthella_lenta_CC75D52.CDS.2178

4. 3-Ketolactose galactohydrolase (KLGH)
   3-Ketolactose + H2O ⇌ 3-Keto-beta-D-galactose + beta D-glucose  (cytosol)
   Genes: Eggerthella_lenta_CC75D52.CDS.2176 or Eggerthella_lenta_CC75D52.CDS.2176_CDS

5. b-galactosidase (LACZ), EC 3.2.1.23
   H2O + Lactose → D-Galactose + D-glucose  (cytosol)
   Genes: (Eggerthella_lenta_CC75D52.CDS.2176_CDS or Eggerthella_lenta_CC75D52.CDS.2176) or (Eggerthella_lenta_CC75D52.CDS.2176_CDS or Eggerthella_lenta_CC75D52.CDS.2176)

6. Galactokinase (GALK), EC 2.7.1.6
   ATP + D-Galactose → ADP + D-galactopyranose 1-phosphate + H+  (cytosol)
   Genes: Eggerthella_lenta_CC75D52.CDS.2177 or Eggerthella_lenta_CC75D52.CDS.2177_CDS